ecModel_batch (Yeast-Species-GEMs, ec_Tetrapisispora_blattae_GEM): Sesquiterpenoid and triterpenoid biosynthesis
Organism: Henningerozyma blattae
3 reactions and 2 genes.

- H+ + NADH + oxygen + squalene → (S)-2,3-epoxysqualene + H2O + NAD in the endoplasmic reticulum. squalene epoxidase (NAD) (EC 1.14.14.17), encoded by ERG1.
- H+ + NADPH + oxygen + squalene → (S)-2,3-epoxysqualene + H2O + NADP(+) in the endoplasmic reticulum. squalene epoxidase (NADP) (EC 1.14.14.17), encoded by ERG1.
- 2 farnesyl diphosphate + H+ + NADPH → 2 diphosphate + NADP(+) + squalene in the cytoplasm. squalene synthase (EC 2.5.1.21), encoded by ERG9.

Genes: ERG1, ERG9